Organism: Trichinella britovi. Proteins placed by automatic annotation (unreviewed entries).

Other members. Genes: F08C6.2 (T03_15237, A0A0V1D0S6)

Pathway: phosphatidylcholine biosynthesis (phospholipid metabolism) in Trichinella britovi.
